diacylglycerol biosynthesis (PUFA enrichment in oilseed)

Organism: Olea europaea var. sylvestris
Source: Oeuropaea_sylvestrisCyc enzyme list, placed on PMN pathways by enzyme name (computationally predicted pathway/genome database)

Steps:
1. a phosphatidylcholine + a 1,2-diacyl-sn-glycerol => a 1,2-diacyl-sn-glycerol + a phosphatidylcholine (EC 2.7.8; RXN-12386)
   no enzyme is linked to this step in the database
2. a phosphatidylcholine + CMP + H+ => a 1,2-diacyl-sn-glycerol + CDP-choline (EC 2.7.8.2; RXN-5781)
   enzyme: diacylglycerol cholinephosphotransferase, encoded by Oeu042085.1, Oeu013867.1, Oeu013862.1, Oeu013866.1, Oeu054562.1, Oeu024129.1, Oeu042081.1

Genes (7): Oeu042085.1, Oeu013867.1, Oeu013862.1, Oeu013866.1, Oeu054562.1, Oeu024129.1, Oeu042081.1

Identifier: PWY-6804
Pathway class: Fatty Acid and Lipid Biosynthesis
Linked pathways: a phosphatidylcholine -> phospholipid desaturation; a 1,2-diacyl-sn-glycerol -> diacylglycerol and triacylglycerol biosynthesis
Evidence in the reference record: experimental
References: PMID 19833868

Summary (from the reference record of this pathway):
Triacyglycerols (TAG) from vegetable oils are a major source of essential fatty acids in human diet, namely polyunsaturated fatty acids (PUFA) linoleate (18:2) and linolenate (18:3). In oilseeds, TAG is synthesized via the Kennedy pathway, where the precursor diacylglycerol (DAG) is de novo synthesized from glycerol-3-phosphate. In addition to the Kennedy pathway, there are several other paths supplying DAG for TAG biosynthesis during seed development in plants [PMID 19329563]. Since further desaturation of 18:1 to form 18:2 and 18:3 occurs mainly in phosphatidylcholine (PC, see phospholipid desaturation), together, these alternative paths in converting PC to DAG can provide enrichment of the PUFA content in TAG. 1) reverse reaction of CDP-choline:1,2-diacylglycerol cholinephosphotransferase (CPT, 2.7.8.2) Radio tracer studies using microsomes isolated from developing safflower cotyledons indicated that CPT catalyzes a reversible exchange of diacylglycerol moieties between pools of PC and DAG. The maximum activity of CPT coincides with the maximum rate of accumulation of PC and TAG. It is very plausible that the releasing of PUFA-contained DAG from PC, catalyzed by the reverse activity of CPT, may contribute to the enrichment of PUFA in TAG. 2) phosphatidylcholine:diacylglycerol cholinephosphotransferase A novel enzyme was recently isolated from Arabidopsis [PMID 19833868]. The Arabidopsis phosphatidylcholine:diacylglycerol cholinephosphotransferase, encoded by ROD1, catalyzes the transfer of phosphocholine head group from PC to DAG. The interconversion of PC and DAG catalyzed by ROD1 provides a major route through which 18:1 (in DAG) enters PC for further desaturation, and in turn the PUFAs 18:2 and 18:3 (in PC) re-enter to the DAG pool for TAG biosynthesis. Arabidopsis ROD1 mutants had a 40% reduction of 18:2 and 18:3 in the seed TAG. It was postulated that a phospholipase C (3.1.4.3) activity may also generate DAG for TAG synthesis. However no such activity has been reported in developing seeds [PMID 19329563]. Besides the paths depicted here, an acyl editing mechanism also exists that can further enrich PUFA in oilseed TAG [PMID 19329563].
